Lipopolysaccharide biosynthesis in Lutimaribacter saemankumensis

Class: Bacterial outer membrane biogenesis. Proteins placed by automatic annotation (unreviewed entries).

Member: 3-deoxy-8-phosphooctulonate synthase (EC 2.5.1.55). Genes: kdsA (SAMN05421850_10292, A0A1G8JCS4)
  D-arabinose 5-phosphate + phosphoenolpyruvate + H2O = 3-deoxy-alpha-D-manno-2-octulosonate-8-phosphate + phosphate [RHEA:14053]
